Organism: Acetobacter orleanensis. Proteins placed by automatic annotation (unreviewed entries).

Other members. Genes: AOR01nite_20000 (A0A4Y3TP47), shc-1 (AOR01nite_21340, A0A4Y3TRE8)

Pathway: hopanoid biosynthesis (secondary metabolite biosynthesis) in Acetobacter orleanensis.
